Quorum sensing - Sinorhizobium mexicanum
KEGG pathway emx02024
Organism: Sinorhizobium mexicanum (Prokaryotes > Bacteria > Alphaproteobacteria > Sinorhizobium)
Projected from a reference pathway through KEGG orthologs, so not all of it need apply to this organism.
Class: Cellular Processes > Cellular community - prokaryotes

Interactions and regulation (reference wiring, genes placed by orthology):
* Key: -> activation, -| inhibition, => induced expression, =| repressed expression, --- binding, -+- dissociation, ..> indirect effect, -/- lost interaction, ... state change.
* FKV68_22630 [traI]/FKV68_24680 [traI] is linked to FKV68_22570 [traR]/FKV68_24600 [traR]/FKV68_24625 [traR] via N-(3-Oxooctanoyl)homoserine lactone
* FKV68_22570 [traR]/FKV68_24600 [traR]/FKV68_24625 [traR] => FKV68_22630 [traI]/FKV68_24680 [traI]; trbB group (trbB, trbJ, trbK, trbL, trbG, FKV68_22620 [trbC], FKV68_24670 [trbC], FKV68_22615 [trbD], FKV68_24665 [trbD], FKV68_22610 [trbE], FKV68_24660 [trbE], FKV68_22590 [trbF], FKV68_24645 [trbF], FKV68_22580 [trbH], FKV68_24635 [trbH], FKV68_22575 [trbI], FKV68_24630 [trbI])
* FKV68_22565 [traM]/FKV68_24620 [traM] -| FKV68_22570 [traR]/FKV68_24600 [traR]/FKV68_24625 [traR]
* FKV68_22570 [traR]/FKV68_24600 [traR]/FKV68_24625 [traR] => FKV68_22565 [traM]/FKV68_24620 [traM]
* FKV68_02795 [crp] => FKV68_10955 [zur]
* FKV68_10595 [sinI] is linked to FKV68_10590 [sinR] via N-Acyl-L-homoserine lactone
* FKV68_10590 [sinR] => FKV68_10595 [sinI]

Genes:
* hfq (FKV68_07875): RNA chaperone Hfq [K03666]
* FKV68_10655: 3-deoxy-7-phosphoheptulonate synthase class II [K01626; EC 2.5.1.54]
* FKV68_17605: PhzF family phenazine biosynthesis protein [K06998; EC 5.3.3.17]
* FKV68_13020: PhzF family phenazine biosynthesis protein [K06998; EC 5.3.3.17]
* FKV68_02900: response regulator transcription factor [K07667]
* FKV68_20225: LuxR family transcriptional regulator [K07782]
* FKV68_04495: LuxR family transcriptional regulator [K18098]
* FKV68_22630: GNAT family N-acetyltransferase [K22955; EC 2.3.1.184]
* FKV68_24680: autoinducer synthesis protein [K22955; EC 2.3.1.184]
* FKV68_22570: LuxR family transcriptional regulator [K19732]
* FKV68_24600: LuxR family transcriptional regulator [K19732]
* FKV68_24625: LuxR family transcriptional regulator [K19732]
* trbB (FKV68_22625): P-type conjugative transfer ATPase TrbB [K20527; EC 7.4.2.8]
* trbB (FKV68_24675): P-type conjugative transfer ATPase TrbB [K20527; EC 7.4.2.8]
* FKV68_22620: conjugal transfer protein TrbC [K20528]
* FKV68_24670: conjugal transfer protein TrbC [K20528]
* FKV68_22615: conjugal transfer protein TrbD [K20529]
* FKV68_24665: conjugal transfer protein TrbD [K20529]
* FKV68_22610: VirB4 family type IV secretion/conjugal transfer ATPase [K20530; EC 7.4.2.8]
* FKV68_24660: VirB4 family type IV secretion/conjugal transfer ATPase [K20530; EC 7.4.2.8]
* trbJ (FKV68_22605): P-type conjugative transfer protein TrbJ [K20266]
* trbJ (FKV68_24655): P-type conjugative transfer protein TrbJ [K20266]
* trbK (FKV68_22600): entry exclusion protein TrbK [K20555]
* trbL (FKV68_22595): P-type conjugative transfer protein TrbL [K07344]
* trbL (FKV68_24650): P-type conjugative transfer protein TrbL [K07344]
* FKV68_22590: conjugal transfer protein TrbF [K20531]
* FKV68_24645: conjugal transfer protein TrbF [K20531]
* trbG (FKV68_22585): P-type conjugative transfer protein TrbG [K20532]
* trbG (FKV68_24640): P-type conjugative transfer protein TrbG [K20532]
* FKV68_22580: conjugal transfer protein TrbH [K20267]
* FKV68_24635: conjugal transfer protein TrbH [K20267]
* FKV68_22575: conjugal transfer protein TrbI [K20533]
* FKV68_24630: conjugal transfer protein TrbI [K20533]
* FKV68_22565: conjugal transfer protein TraM [K20272]
* FKV68_24620: transcriptional regulator [K20272]
* FKV68_25045: extracellular solute-binding protein [K02055]
* FKV68_27865: ABC transporter substrate-binding protein [K02055]
* FKV68_30960: extracellular solute-binding protein [K02055]
* FKV68_08815: ABC transporter substrate-binding protein [K02055]
* FKV68_13160: ABC transporter substrate-binding protein [K02055]
* FKV68_14500: ABC transporter substrate-binding protein [K02055]
* FKV68_14690: ABC transporter substrate-binding protein [K02055]
* FKV68_16270: ABC transporter substrate-binding protein [K02055]
* FKV68_25060: ABC transporter permease subunit [K02053]
* FKV68_27880: ABC transporter permease [K02053]
* FKV68_08825: ABC transporter permease [K02053]
* FKV68_14510: ABC transporter permease [K02053]
* FKV68_14705: ABC transporter permease [K02053]
* FKV68_16255: ABC transporter permease [K02053]
* FKV68_25055: sugar ABC transporter permease [K02054]
* FKV68_27875: ABC transporter permease [K02054]
* FKV68_08820: ABC transporter permease [K02054]
* FKV68_14505: ABC transporter permease subunit [K02054]
* FKV68_14700: ABC transporter permease [K02054]
* FKV68_16260: ABC transporter permease [K02054]
* FKV68_21230: ABC transporter ATP-binding protein [K02052]
* FKV68_25050: ABC transporter ATP-binding protein [K02052]
* FKV68_27870: ABC transporter ATP-binding protein [K02052]
* FKV68_08810: ABC transporter ATP-binding protein [K02052]
* FKV68_14515: ABC transporter ATP-binding protein [K02052]
* FKV68_14695: ABC transporter ATP-binding protein [K02052]
* FKV68_16265: ABC transporter ATP-binding protein [K02052]
* FKV68_18870: ABC transporter substrate-binding protein [K01999]
* FKV68_20950: ABC transporter substrate-binding protein [K01999]
* FKV68_21875: ABC transporter substrate-binding protein [K01999]
* FKV68_25375: ABC transporter substrate-binding protein [K01999]
* FKV68_27075: ABC transporter substrate-binding protein [K01999]
* FKV68_04990: branched-chain amino acid ABC transporter substrate-binding protein [K01999]
* FKV68_10195: ABC transporter substrate-binding protein [K01999]
* FKV68_16160: branched-chain amino acid ABC transporter substrate-binding protein [K01999]
* FKV68_18885: branched-chain amino acid ABC transporter permease [K01997]
* FKV68_21005: branched-chain amino acid ABC transporter permease [K01997]
* FKV68_25380: branched-chain amino acid ABC transporter permease [K01997]
* FKV68_27080: branched-chain amino acid ABC transporter permease [K01997]
* FKV68_06285: branched-chain amino acid ABC transporter permease [K01997]
* FKV68_16185: branched-chain amino acid ABC transporter permease LivH [K01997]
* FKV68_18890: branched-chain amino acid ABC transporter permease [K01998]
* FKV68_21010: branched-chain amino acid ABC transporter permease [K01998]
* FKV68_25385: branched-chain amino acid ABC transporter permease [K01998]
* FKV68_27085: branched-chain amino acid ABC transporter permease [K01998]
* livM (FKV68_16180): high-affinity branched-chain amino acid ABC transporter permease LivM [K01998]
* FKV68_18875: ABC transporter ATP-binding protein [K01995]
* FKV68_20995: ABC transporter ATP-binding protein [K01995]
* FKV68_25390: ABC transporter ATP-binding protein [K01995]
* FKV68_27090: ABC transporter ATP-binding protein [K01995]
* FKV68_16175: ABC transporter ATP-binding protein [K01995]
* FKV68_18880: ABC transporter ATP-binding protein [K01996]
* FKV68_21000: ABC transporter ATP-binding protein [K01996]
* FKV68_25395: ABC transporter ATP-binding protein [K01996]
* FKV68_27095: ABC transporter ATP-binding protein [K01996]
* FKV68_16170: ABC transporter ATP-binding protein [K01996]
* FKV68_00800: acyl--CoA ligase [K01897; EC 6.2.1.3]
* FKV68_02855: long-chain fatty acid--CoA ligase [K01897; EC 6.2.1.3]
* FKV68_08785: acyl--CoA ligase [K01897; EC 6.2.1.3]
* FKV68_02795: Crp/Fnr family transcriptional regulator [K10914]
* FKV68_10955: transcriptional repressor [K09823]
* ribD (FKV68_06500): bifunctional diaminohydroxyphosphoribosylaminopyrimidine deaminase/5-amino-6-(5-phosphoribosylamino)uracil reductase RibD [K11752; EC 3.5.4.26, 1.1.1.193]
* FKV68_29395: DMT family transporter [K09936]
* FKV68_10595: autoinducer synthase [K22968; EC 2.3.1.184]
* FKV68_10590: LuxR family transcriptional regulator [K19733]
* FKV68_28290: peptide ABC transporter substrate-binding protein [K15580]
* oppB (FKV68_28295): oligopeptide ABC transporter permease OppB [K15581]
* FKV68_28300: ABC transporter permease subunit [K15582]
* FKV68_28305: ABC transporter ATP-binding protein [K10823]
* FKV68_21405: ABC transporter substrate-binding protein [K02035]
* FKV68_23720: ABC transporter substrate-binding protein [K02035]
* FKV68_24105: hypothetical protein [K02035]
* FKV68_24915: ABC transporter substrate-binding protein [K02035]
* FKV68_25990: ABC transporter substrate-binding protein [K02035]
* FKV68_28435: ABC transporter substrate-binding protein [K02035]
* FKV68_28830: ABC transporter substrate-binding protein [K02035]
* FKV68_31210: ABC transporter substrate-binding protein [K02035]
* FKV68_31435: peptide ABC transporter substrate-binding protein [K02035]
* FKV68_32210: ABC transporter substrate-binding protein [K02035]
* FKV68_32215: ABC transporter substrate-binding protein [K02035]
* FKV68_32310: ABC transporter substrate-binding protein [K02035]
* FKV68_09500: ABC transporter substrate-binding protein [K02035]
* FKV68_14640: ABC transporter substrate-binding protein [K02035]
* FKV68_14665: ABC transporter substrate-binding protein [K02035]
* FKV68_15850: ABC transporter substrate-binding protein [K02035]
* FKV68_20820: ABC transporter substrate-binding protein [K02035]
* FKV68_20795: ABC transporter substrate-binding protein [K02035]
* FKV68_20800: ABC transporter permease [K02033]
* FKV68_20825: ABC transporter permease [K02033]
* FKV68_21400: ABC transporter permease [K02033]
* FKV68_23715: ABC transporter permease [K02033]
* FKV68_24115: ABC transporter permease [K02033]
* FKV68_24920: ABC transporter permease [K02033]
* FKV68_25985: ABC transporter permease [K02033]
* FKV68_28440: ABC transporter permease [K02033]
* FKV68_28815: ABC transporter permease [K02033]
* FKV68_31220: ABC transporter permease [K02033]
* FKV68_31430: ABC transporter permease [K02033]
* FKV68_32205: ABC transporter permease [K02033]
* FKV68_32305: ABC transporter permease [K02033]
* FKV68_14645: ABC transporter permease [K02033]
* FKV68_15845: ABC transporter permease [K02033]
* FKV68_20805: ABC transporter permease [K02034]
* FKV68_21395: ABC transporter permease [K02034]
* FKV68_23710: ABC transporter permease [K02034]
* FKV68_24110: ABC transporter permease [K02034]
* FKV68_24925: ABC transporter permease [K02034]
* FKV68_25980: ABC transporter permease [K02034]
* FKV68_28445: ABC transporter permease [K02034]
* FKV68_28820: ABC transporter permease [K02034]
* FKV68_31225: ABC transporter permease [K02034]
* FKV68_31425: ABC transporter permease [K02034]
* FKV68_32200: ABC transporter permease [K02034]
* FKV68_32300: ABC transporter permease [K02034]
* FKV68_14650: ABC transporter permease [K02034]
* FKV68_15840: ABC transporter permease [K02034]
* FKV68_20830: ABC transporter permease subunit [K02034]
* FKV68_25975: ABC transporter ATP-binding protein [K02031]
* FKV68_20810: ABC transporter ATP-binding protein [K02031]
* FKV68_20835: ABC transporter ATP-binding protein [K02031]
* FKV68_21390: ABC transporter ATP-binding protein [K02031]
* FKV68_23705: ABC transporter ATP-binding protein [K02031]
* FKV68_24930: ABC transporter ATP-binding protein [K02031]
* FKV68_28470: ABC transporter ATP-binding protein [K02031]
* FKV68_28825: ABC transporter ATP-binding protein [K02031]
* FKV68_31230: ABC transporter ATP-binding protein [K02031]
* FKV68_31420: ABC transporter ATP-binding protein [K02031]
* FKV68_32185: ABC transporter ATP-binding protein [K02031]
* FKV68_32315: ABC transporter ATP-binding protein [K02031]
* FKV68_14655: ABC transporter ATP-binding protein [K02031]
* FKV68_15835: ABC transporter ATP-binding protein [K02031]
* FKV68_24100: ABC transporter ATP-binding protein [K02031]
* FKV68_25970: ATP-binding cassette domain-containing protein [K02032]
* FKV68_20815: ABC transporter ATP-binding protein [K02032]
* FKV68_20840: ABC transporter ATP-binding protein [K02032]
* FKV68_23700: dipeptide ABC transporter ATP-binding protein [K02032]
* FKV68_24935: ABC transporter ATP-binding protein [K02032]
* FKV68_32180: ATP-binding cassette domain-containing protein [K02032]
* FKV68_15830: ABC transporter ATP-binding protein [K02032]
* FKV68_24095: ATP-binding cassette domain-containing protein [K02032]
* FKV68_08680: tagatose 1,6-diphosphate aldolase [K01635; EC 4.1.2.40]
* yidC (FKV68_02670): membrane protein insertase YidC [K03217]
* secD (FKV68_03290): protein translocase subunit SecD [K12257]
* FKV68_08250: protein translocase subunit SecDF [K12257]
* secE (FKV68_07220): preprotein translocase subunit SecE [K03073]
* secG (FKV68_07750): preprotein translocase subunit SecG [K03075]
* secY (FKV68_07390): preprotein translocase subunit SecY [K03076]
* yajC (FKV68_08245): preprotein translocase subunit YajC [K03210]
* secA (FKV68_16955): preprotein translocase subunit SecA [K03070; EC 7.4.2.8]
* ftsY (FKV68_19925): signal recognition particle-docking protein FtsY [K03110]
* secB (FKV68_00030): protein-export chaperone SecB [K03071]
* FKV68_19890: signal recognition particle protein [K03106; EC 3.6.5.4]
